Organism: Cognatishimia maritima. Proteins placed by automatic annotation (unreviewed entries).

Sub-pathway: CDP-diacylglycerol from sn-glycerol 3-phosphate
Step 3 of 3: phosphatidate cytidylyltransferase (EC 2.7.7.41). Genes: SAMN04488044_0191 (A0A1M5I4Y3)
  a 1,2-diacyl-sn-glycero-3-phosphate + CTP + H(+) = a CDP-1,2-diacyl-sn-glycerol + diphosphate [RHEA:16229]

Pathway: CDP-diacylglycerol biosynthesis (phospholipid metabolism) in Cognatishimia maritima.
